TPSD1: predicted functional interactions
Reactome functional interaction network. Organism: Homo sapiens.

- TPSD1 has a predicted functional interaction (classifier score) with TPSAB1 (0.91), TPSB2 (0.88), TPSG1 (0.89).